L-arginine biosynthesis in Fulvimarina endophytica

Class: Amino-acid biosynthesis. Proteins placed by automatic annotation (unreviewed entries).

Sub-pathway: N(2)-acetyl-L-ornithine from L-glutamate
Step 1 of 4: amino-acid N-acetyltransferase (EC 2.3.1.1); glutamate N-acetyltransferase (EC 2.3.1.35). Genes: argJ (DYI37_02400, A0A371XAU4)
  L-glutamate + acetyl-CoA = N-acetyl-L-glutamate + CoA + H(+) [RHEA:24292]
  N(2)-acetyl-L-ornithine + L-glutamate = N-acetyl-L-glutamate + L-ornithine [RHEA:15349]
Step 2 of 4: acetylglutamate kinase (EC 2.7.2.8). Genes: argB (DYI37_01520, A0A371XAC7)
  N-acetyl-L-glutamate + ATP = N-acetyl-L-glutamyl 5-phosphate + ADP [RHEA:14629]
Step 3 of 4: N-acetyl-gamma-glutamyl-phosphate reductase (EC 1.2.1.38). Genes: argC (DYI37_13160, A0A371X100)
  N-acetyl-L-glutamate 5-semialdehyde + phosphate + NADP(+) = N-acetyl-L-glutamyl 5-phosphate + NADPH + H(+) [RHEA:21588]
Step 4 of 4: acetylornithine transaminase (EC 2.6.1.11). Genes: argD (DYI37_10050, A0A371X417)
  N(2)-acetyl-L-ornithine + 2-oxoglutarate = N-acetyl-L-glutamate 5-semialdehyde + L-glutamate [RHEA:18049]

Sub-pathway: carbamoyl phosphate from bicarbonate
Step 1 of 1: carbamoyl-phosphate synthase (glutamine-hydrolyzing) (EC 6.3.5.5). Genes: carA (DYI37_00960, A0A371XA40)
  hydrogencarbonate + L-glutamine + 2 ATP + H2O = carbamoyl phosphate + L-glutamate + 2 ADP + phosphate + 2 H(+) [RHEA:18633]
  L-glutamine + H2O = L-glutamate + NH4(+) [RHEA:15889]
Step 1 of 1: carbamoyl-phosphate synthase (glutamine-hydrolyzing) (EC 6.3.5.5); carbamoyl-phosphate synthase (ammonia) (EC 6.3.4.16). Genes: carB (DYI37_00925, A0A371XA00)
  hydrogencarbonate + L-glutamine + 2 ATP + H2O = carbamoyl phosphate + L-glutamate + 2 ADP + phosphate + 2 H(+) [RHEA:18633]
  hydrogencarbonate + NH4(+) + 2 ATP = carbamoyl phosphate + 2 ADP + phosphate + 2 H(+) [RHEA:18029]

Sub-pathway: L-arginine from L-ornithine and carbamoyl phosphate
Step 2 of 3: argininosuccinate synthase (EC 6.3.4.5). Genes: argG (DYI37_09715, A0A371X268)
  L-citrulline + L-aspartate + ATP = 2-(N(omega)-L-arginino)succinate + AMP + diphosphate + H(+) [RHEA:10932]
Step 3 of 3: argininosuccinate lyase (EC 4.3.2.1). Genes: argH (DYI37_06865, A0A371X4B1), DYI37_00415 (A0A371X9U9)
  2-(N(omega)-L-arginino)succinate = fumarate + L-arginine [RHEA:24020]
